Folate Metabolism in Kluyvera ascorbata ATCC 33433
Subsystem of EMBL GEMs Kluyvera ascorbata ATCC 33433, a genome-scale metabolic model of Kluyvera ascorbata ATCC 33433. It holds 8 reactions and 7 genes.
The model file names no subsystems; reactions are grouped by the subsystem or pathway that their identifiers have in BiGG, VMH, KEGG or MetaCyc, so a group may be only a fragment of its pathway.

1. Glycolaldehyde dehydrogenase, EC 1.2.1.21
   Glycolaldehyde + H2O + NAD+ -> Glycolate + 2 H+ + NADH  (cytosol)
   Genes: WP_035892000.1 or WP_035893186.1

2. Methylenetetrahydrofolate dehydrogenase (NADP), EC 1.5.1.5
   5,10-Methylenetetrahydrofolate + NADP+ <-> 5,10-Methenyltetrahydrofolate + NADPH  (cytosol)
   Genes: WP_035891784.1

3. Methenyltetrahydrofolate cyclohydrolase, EC 3.5.4.9
   H2O + 5,10-Methenyltetrahydrofolate <-> 10-Formyltetrahydrofolate + H+  (cytosol)
   Genes: WP_035891784.1

4. Formyltetrahydrofolate deformylase, EC 3.5.1.10
   10-Formyltetrahydrofolate + H2O -> Formate + H+ + 5,6,7,8-Tetrahydrofolate  (cytosol)
   Genes: purU [WP_035896037_1]

5. Tetrahydrofolate aminomethyltransferase, EC 2.1.2.10
   H2O + 5,10-Methenyltetrahydrofolate -> 5-Formyltetrahydrofolate + H+  (cytosol)
   Genes: glyA [WP_035891344_1]

6. Aminomethyltransferase, EC 2.1.2.10
   5-Formyltetrahydrofolate + H+ -> H2O + 5,10-Methenyltetrahydrofolate  (cytosol)
   Genes: WP_035896248.1

7. 5,10-methylenetetrahydrofolate reductase (NADH), EC 1.5.1.20
   2 H+ + 5,10-Methylenetetrahydrofolate + NADH -> 5-Methyltetrahydrofolate + NAD+  (cytosol)
   Genes: metF [WP_035892378_1]

8. 5,10-methylenetetrahydrofolate reductase (NADH), EC 1.5.1.20
   H+ + 5,10-Methylenetetrahydrofolate + NADH -> 5-Methyltetrahydrofolate + NAD+  (cytosol)
   Genes: metF [WP_035892378_1]